Pathway: Citrate cycle (TCA cycle) - Synechocystis sp. PCC 6803
KEGG pathway syn00020
Organism: Synechocystis sp. PCC 6803 (Prokaryotes > Bacteria > Cyanobacteriota > Synechocystis)
Genes are placed on KEGG's reference pathway by orthology. The organism may not use every step.
Class: Metabolism > Carbohydrate metabolism

The citrate cycle (TCA cycle, Krebs cycle) is an important aerobic pathway for the final steps of the oxidation of carbohydrates and fatty acids. The cycle starts with acetyl-CoA, the activated form of acetate, derived from glycolysis and pyruvate oxidation for carbohydrates and from beta oxidation of fatty acids. The two-carbon acetyl group in acetyl-CoA is transferred to the four-carbon compound of oxaloacetate to form the six-carbon compound of citrate. In a series of reactions two carbons in citrate are oxidized to CO2 and the reaction pathway supplies NADH for use in the oxidative phosphorylation and other metabolic processes. The pathway also supplies important precursor metabolites including 2-oxoglutarate. At the end of the cycle the remaining four-carbon part is transformed back to oxaloacetate. According to the genome sequence data, many organisms seem to lack genes for the full cycle, but contain genes for specific segments.

Citrate cycle, first carbon oxidation, oxaloacetate => 2-oxoglutarate (module M00010, complete in this genome):
Step 1: Oxaloacetate + Acetyl-CoA <=> Citrate. Citrate + CoA <=> Acetyl-CoA + H2O + Oxaloacetate (R00351, EC 2.3.3.1, 2.3.3.5). Catalysed by citrate synthase: gltA (sll0401).
Step 2: Citrate <=> Isocitrate. Citrate <=> cis-Aconitate + H2O (R01325, EC 4.2.1.3). Catalysed by aconitate hydratase 2 / 2-methylisocitrate dehydratase: slr0665. Then: Isocitrate <=> cis-Aconitate + H2O (R01900, EC 4.2.1.3). Catalysed by aconitate hydratase 2 / 2-methylisocitrate dehydratase: slr0665. Alternatively: Citrate <=> Isocitrate (R01324, EC 4.2.1.3). Catalysed by aconitate hydratase 2 / 2-methylisocitrate dehydratase: slr0665.
Step 3: Isocitrate => 2-Oxoglutarate. Isocitrate + NADP+ <=> Oxalosuccinate + NADPH + H+ (R01899, EC 1.1.1.42). Catalysed by isocitrate dehydrogenase: icd (slr1289). Then: Oxalosuccinate <=> 2-Oxoglutarate + CO2 (R00268, EC 1.1.1.42). Catalysed by isocitrate dehydrogenase: icd. Alternatively: Isocitrate + NADP+ <=> 2-Oxoglutarate + CO2 + NADPH + H+ (R00267, EC 1.1.1.42). Catalysed by isocitrate dehydrogenase: icd.

Pyruvate oxidation, pyruvate => acetyl-CoA (module M00307, complete in this genome):
Step 1: Pyruvate + Thiamin diphosphate => 2-(alpha-Hydroxyethyl)thiamine diphosphate. Pyruvate + Thiamin diphosphate <=> 2-(alpha-Hydroxyethyl)thiamine diphosphate + CO2 (R00014, EC 1.2.4.1). Catalysed by pyruvate dehydrogenase E1 component subunit alpha: slr1934; pyruvate dehydrogenase E1 component subunit beta: pdhB (sll1721).
Step 2: 2-(alpha-Hydroxyethyl)thiamine diphosphate + Enzyme N6-(lipoyl)lysine <=> [Dihydrolipoyllysine-residue acetyltransferase] S-acetyldihydrolipoyllysine + Thiamin diphosphate (R03270, EC 1.2.4.1). Catalysed by pyruvate dehydrogenase E1 component subunit alpha: slr1934; pyruvate dehydrogenase E1 component subunit beta: pdhB.
Step 3: [Dihydrolipoyllysine-residue acetyltransferase] S-acetyldihydrolipoyllysine <=> Acetyl-CoA + Enzyme N6-(dihydrolipoyl)lysine. Acetyl-CoA + Enzyme N6-(dihydrolipoyl)lysine <=> CoA + [Dihydrolipoyllysine-residue acetyltransferase] S-acetyldihydrolipoyllysine (R02569, EC 2.3.1.12). Catalysed by pyruvate dehydrogenase E2 component (dihydrolipoyllysine-residue acetyltransferase): odhB (sll1841).
  Alternative to steps 1-3: Pyruvate => Acetyl-CoA. Pyruvate + CoA + NAD+ <=> Acetyl-CoA + CO2 + NADH + H+ (R00209, EC 1.2.1.104). Catalysed by pyruvate dehydrogenase E1 component subunit alpha: slr1934; pyruvate dehydrogenase E1 component subunit beta: pdhB; dihydrolipoyl dehydrogenase: phdD (slr1096); pyruvate dehydrogenase E2 component (dihydrolipoyllysine-residue acetyltransferase): odhB. Alternatively: 2 Reduced ferredoxin + Acetyl-CoA + CO2 + 2 H+ <=> 2 Oxidized ferredoxin + Pyruvate + CoA (R01196, EC 1.2.7.1). Catalysed by pyruvate-ferredoxin/flavodoxin oxidoreductase: nifJ (sll0741). Alternatively: Pyruvate + CoA + Oxidized flavodoxin <=> Acetyl-CoA + CO2 + Reduced flavodoxin (R10866, EC 1.2.8.1). Catalysed by pyruvate-ferredoxin/flavodoxin oxidoreductase: nifJ.
Step 4: Enzyme N6-(dihydrolipoyl)lysine <=> Enzyme N6-(lipoyl)lysine. Enzyme N6-(dihydrolipoyl)lysine + NAD+ <=> Enzyme N6-(lipoyl)lysine + NADH + H+ (R07618, EC 1.8.1.4). Catalysed by dihydrolipoyl dehydrogenase: phdD.

Citrate cycle (TCA cycle, Krebs cycle) (module M00009, partly present):
Step 1: Acetyl-CoA + Oxaloacetate <=> Citrate. Reaction R00351 (gltA), as in step 1 of module M00010.
Step 2: Citrate <=> Isocitrate. Reaction R01325 (slr0665), as in step 2 of module M00010. Then: Reaction R01900 (slr0665), as in step 2 of module M00010. Alternatively: Reaction R01324 (slr0665), as in step 2 of module M00010.
Step 3: Isocitrate => 2-Oxoglutarate. Reaction R01899 (icd), as in step 3 of module M00010. Then: Reaction R00268 (icd), as in step 3 of module M00010. Alternatively: Reaction R00267 (icd), as in step 3 of module M00010.
Step 4: 2-Oxoglutarate + Enzyme N6-(lipoyl)lysine => [Dihydrolipoyllysine-residue succinyltransferase] S-succinyldihydrolipoyllysine. Reaction R00621 then R03316 or R01700. No gene is listed for this step.
Step 5: [Dihydrolipoyllysine-residue succinyltransferase] S-succinyldihydrolipoyllysine <=> Succinyl-CoA + Enzyme N6-(dihydrolipoyl)lysine. Reaction R02570. No gene is listed for this step.
Step 6: Enzyme N6-(dihydrolipoyl)lysine <=> Enzyme N6-(lipoyl)lysine. Reaction R07618 (phdD), as in step 4 of module M00307.
Step 7: Succinyl-CoA <=> Succinate. ATP + Succinate + CoA <=> ADP + Orthophosphate + Succinyl-CoA (R00405, EC 6.2.1.5). Catalysed by succinyl-CoA synthetase alpha subunit: sucD (sll1557); succinyl-CoA synthetase beta subunit: sucC (sll1023).
Step 8: Succinate <=> Fumarate. Quinone + Succinate <=> Hydroquinone + Fumarate (R02164, EC 1.3.5.1). Catalysed by succinate dehydrogenase flavoprotein subunit: frdA (slr1233); succinate dehydrogenase iron-sulfur subunit: sdhB (sll0823), sdhB (sll1625); succinate dehydrogenase cytochrome b subunit: hdrB (slr0201).
Step 9: Fumarate <=> (S)-Malate. (S)-Malate <=> Fumarate + H2O (R01082, EC 4.2.1.2). Catalysed by fumarate hydratase, class II: fumC (slr0018).
Step 10: (S)-Malate <=> Oxaloacetate. (S)-Malate + NAD+ <=> Oxaloacetate + NADH + H+ (R00342, EC 1.1.1.37). Catalysed by malate dehydrogenase: citH (sll0891).

Compounds on the reference map, across all species:
Pyruvate; Acetyl-CoA; 2-Oxoglutarate; Oxaloacetate; Succinate; Thiamin diphosphate; Phosphoenolpyruvate; Succinyl-CoA; Fumarate; (S)-Malate; Citrate; Isocitrate; cis-Aconitate; 2-(alpha-Hydroxyethyl)thiamine diphosphate; Oxalosuccinate; 3-Carboxy-1-hydroxypropyl-ThPP; Enzyme N6-(lipoyl)lysine; Enzyme N6-(dihydrolipoyl)lysine; [Dihydrolipoyllysine-residue succinyltransferase] S-succinyldihydrolipoyllysine; [Dihydrolipoyllysine-residue acetyltransferase] S-acetyldihydrolipoyllysine

Modules complete in this genome:
  Citrate cycle, first carbon oxidation, oxaloacetate => 2-oxoglutarate (M00010)
  Pyruvate oxidation, pyruvate => acetyl-CoA (M00307)

Related pathways:
  Glycolysis / Gluconeogenesis; Ascorbate and aldarate metabolism; Fatty acid biosynthesis; Fatty acid degradation; Oxidative phosphorylation; Arginine biosynthesis; Alanine, aspartate and glutamate metabolism; Valine, leucine and isoleucine degradation; Tyrosine metabolism; D-Amino acid metabolism; Glyoxylate and dicarboxylate metabolism

References:
  Nishizuka Y (ed). [Metabolic Maps] (In Japanese) Tokyo Kagaku Dojin (1980)
  Nishizuka Y et al. [Cellular Functions and Metabolic Maps] (In Japanese) Tokyo Kagaku Dojin (1997)
  Michal G. Biochemical Pathways Wiley (1999)
